Tyrosine metabolism in Borkfalkia ceftriaxoniphila HDS1380
Subsystem of AGORA2 Borkfalkia ceftriaxoniphila HDS1380, a genome-scale metabolic model of Borkfalkia ceftriaxoniphila HDS1380, version 2.01. It holds 3 reactions and 5 genes.

reaction | equation | compartment | EC | gene rule | PMID
L_AROND: Arogenate dehydrogenase (NAD+) | L-Arogenate + NAD+ ⇌ CO2 + NADH + L-tyrosine | cytosol | 1.3.1.43 | Candidatus_Borkfalki_ceftriaxoniphila_HDS1380.RAST.CDS.194 | -
L_ARONR: Arogenate dehydrogenase (NADP+) | L-Arogenate + NADP+ ⇌ CO2 + NADPH + L-tyrosine | cytosol | 1.3.1.78 | Candidatus_Borkfalki_ceftriaxoniphila_HDS1380.RAST.CDS.194 | -
TYRTA: Tyrosine Transaminase | 2-Oxoglutarate + L-tyrosine ⇌ 3-(4-hydroxyphenyl)pyruvate + L-glutamate | cytosol | 2.6.1.1, 2.6.1.5, 2.6.1.57, 2.6.1.9 | (Candidatus_Borkfalki_ceftriaxoniphila_HDS1380.RAST.CDS.910 or Candidatus_Borkfalki_ceftriaxoniphila_HDS1380.RAST.CDS.1402 or Candidatus_Borkfalki_ceftriaxoniphila_HDS1380.RAST.CDS.442) or Candidatus_Borkfalki_ceftriaxoniphila_HDS1380.RAST.CDS.442 or (Candidatus_Borkfalki_ceftriaxoniphila_HDS1380.RAST.CDS.1237 and unknown gene) | -